Glycine, serine, alanine, and threonine metabolism in Gordonia shandongensis DSM 45094
Subsystem of EMBL GEMs Gordonia shandongensis DSM 45094, a genome-scale metabolic model of Gordonia shandongensis DSM 45094. It holds 3 reactions and 2 genes.
The model file names no subsystems; reactions are grouped by the subsystem or pathway that their identifiers have in BiGG, VMH, KEGG or MetaCyc, so a group may be only a fragment of its pathway.

reaction | equation | compartment | EC | gene rule | PMID
HSDx | L-Homoserine + Nicotinamide adenine dinucleotide <=> L-Aspartate 4-semialdehyde + H+ + Nicotinamide adenine dinucleotide - reduced | cytosol | 1.1.1.3 | WP_026919158.1 | -
L-allo-Threonine Aldolase | L-Allo-threonine => Acetaldehyde + Glycine | cytosol | 4.1.2.5 | WP_026919149.1 | -
Threonine aldolase | L-Threonine => Acetaldehyde + Glycine | cytosol | 4.1.2.5 | WP_026919149.1 | -